Organism: Nitrosomonas oligotropha. Proteins placed by automatic annotation (unreviewed entries).

Other members. Genes: acpP (SAMN05216333_104117, A0A1H8M093), acpP (SAMN05216333_11127, A0A1H8Q861)

Pathway: KDO(2)-lipid A biosynthesis (glycolipid biosynthesis) in Nitrosomonas oligotropha.
